Taurine and hypotaurine metabolism in unclassified Lachnospiraceae (metagenomic species pangenome msp_0548)
Subsystem of Gut microbiome atlas model msp_0548, a genome-scale metabolic model of unclassified Lachnospiraceae (metagenomic species pangenome msp_0548). It holds 3 reactions.
The model file names no subsystems; reactions are grouped by the subsystem or pathway that their identifiers have in BiGG, VMH, KEGG or MetaCyc, so a group may be only a fragment of its pathway.

reaction | equation | compartment | EC | gene rule | PMID
Acetyl-CoA:orthophosphate acetyltransferase | Phosphate + Acetyl-CoA + H+ <=> CoA + Acetylphosphate | cytosol | 2.3.1.8 | - | -
ATP:acetate phosphotransferase | ADP + Acetylphosphate => ATP + Acetate + H+ | cytosol | 2.7.2.1, 2.7.2.15 | - | -
Taurine:2-oxoglutarate aminotransferase | 2-Oxoglutarate + Taurine <=> L-Glutamate + Sulfoacetaldehyde | cytosol | 2.6.1.55 | - | -